# Chromatin organisation > post-translational histone modification > PRC1 bifunctional histone ubiquitination and methylation reader complex > core components

Organism: Lotus japonicus
Source: MapMan bin assignment (MapMan store resource 543)

Chromatin organisation > post-translational histone modification > PRC1 bifunctional histone ubiquitination and methylation reader complex > core components > modification writer component BMI1 (5):
- lotjagi5g1v0212200
- lotjagi5g1v0191500
- lotjagi1g1v0782300_lc
- lotjagi1g1v0782400
- lotjagi1g1v0713200

Chromatin organisation > post-translational histone modification > PRC1 bifunctional histone ubiquitination and methylation reader complex > core components > modification writer component RING1 (3):
lotjagi3g1v0446000, lotjagi3g1v0452100, lotjagi4g1v0058600

Chromatin organisation > post-translational histone modification > PRC1 bifunctional histone ubiquitination and methylation reader complex > core components > LHP1 modification reader activity (3):
lotjagi1g1v0208800, lotjagi1g1v0268000, lotjagi3g1v0259700

Identifier: 12.3.4.1
Parent bin: Chromatin organisation > post-translational histone modification > PRC1 bifunctional histone ubiquitination and methylation reader complex
Child terms with annotated genes: Chromatin organisation > post-translational histone modification > PRC1 bifunctional histone ubiquitination and methylation reader complex > core components > modification writer component BMI1 (5); Chromatin organisation > post-translational histone modification > PRC1 bifunctional histone ubiquitination and methylation reader complex > core components > modification writer component RING1 (3); Chromatin organisation > post-translational histone modification > PRC1 bifunctional histone ubiquitination and methylation reader complex > core components > LHP1 modification reader activity (3)
